# Pyrimidine metabolism - Microbulbifer aggregans
KEGG pathway micc00240
Organism: Microbulbifer aggregans (Prokaryotes > Bacteria > other Gammaproteobacteria > Microbulbifer)
The steps and any description are KEGG's general ones. This genome's genes are matched to them by orthology.
Class: Metabolism > Nucleotide metabolism

[Pyrimidine ribonucleotide biosynthesis, UMP => UDP/UTP,CDP/CTP (module M00052, complete in this genome)]
1) UMP <=> UDP. ATP + UMP <=> ADP + UDP (R00158, EC 2.7.4.22). Catalysed by uridylate kinase: pyrH (AUP74_03151).
2) UDP <=> UTP. ATP + UDP <=> ADP + UTP (R00156, EC 2.7.4.6). Catalysed by nucleoside-diphosphate kinase: ndk (AUP74_01847).
3) UTP => CTP. ATP + UTP + Ammonia <=> ADP + Orthophosphate + CTP (R00571, EC 6.3.4.2). Catalysed by CTP synthase: pyrG (AUP74_02032). Alternatively: ATP + UTP + L-Glutamine + H2O <=> ADP + Orthophosphate + CTP + L-Glutamate (R00573, EC 6.3.4.2). Catalysed by CTP synthase: pyrG.
4) CTP <=> CDP. ATP + CDP <=> ADP + CTP (R00570, EC 2.7.4.6). Catalysed by nucleoside-diphosphate kinase: ndk.

[Deoxyribonucleotide biosynthesis, ADP/GDP/CDP/UDP => dATP/dGTP/dCTP/dUTP (module M00053, complete in this genome)]
1) ADP => dADP. dADP + Thioredoxin disulfide + H2O <=> Thioredoxin + ADP (R02017, EC 1.17.4.1). Catalysed by ribonucleoside-diphosphate reductase alpha chain: nrdZ (AUP74_00975), nrdA (AUP74_03267); ribonucleoside-diphosphate reductase beta chain: nrdB (AUP74_03268).
2) dADP => dATP. ATP + dADP <=> ADP + dATP (R01137, EC 2.7.4.6). Catalysed by nucleoside-diphosphate kinase: ndk.
3) New starting compound: GDP => dGDP. dGDP + Thioredoxin disulfide + H2O <=> GDP + Thioredoxin (R02019, EC 1.17.4.1). Catalysed by ribonucleoside-diphosphate reductase alpha chain: nrdZ, nrdA; ribonucleoside-diphosphate reductase beta chain: nrdB.
4) dGDP => dGTP. ATP + dGDP <=> ADP + dGTP (R01857, EC 2.7.4.6). Catalysed by nucleoside-diphosphate kinase: ndk.
5) New starting compound: CDP => dCDP. dCDP + Thioredoxin disulfide + H2O <=> Thioredoxin + CDP (R02024, EC 1.17.4.1). Catalysed by ribonucleoside-diphosphate reductase alpha chain: nrdZ, nrdA; ribonucleoside-diphosphate reductase beta chain: nrdB.
6) dCDP <=> dCTP. ATP + dCDP <=> ADP + dCTP (R02326, EC 2.7.4.6). Catalysed by nucleoside-diphosphate kinase: ndk.
7) New starting compound: UDP => dUDP. dUDP + Thioredoxin disulfide + H2O <=> Thioredoxin + UDP (R02018, EC 1.17.4.1). Catalysed by ribonucleoside-diphosphate reductase alpha chain: nrdZ, nrdA; ribonucleoside-diphosphate reductase beta chain: nrdB.
8) dUDP <=> dUTP. ATP + dUDP <=> ADP + dUTP (R02331, EC 2.7.4.6). Catalysed by nucleoside-diphosphate kinase: ndk.

[De novo pyrimidine biosynthesis, glutamine (+ PRPP) => UMP (module M00051, partly present)]
1) L-Glutamine => Carbamoyl phosphate. 2 ATP + L-Glutamine + HCO3- + H2O <=> 2 ADP + Orthophosphate + L-Glutamate + Carbamoyl phosphate (R00575, EC 6.3.5.5). Catalysed by carbamoyl-phosphate synthase large subunit: carB (AUP74_01613); carbamoyl-phosphate synthase small subunit: carA (AUP74_01612).
2) Carbamoyl phosphate => N-Carbamoyl-L-aspartate. Carbamoyl phosphate + L-Aspartate <=> Orthophosphate + N-Carbamoyl-L-aspartate (R01397, EC 2.1.3.2). Catalysed by aspartate carbamoyltransferase catalytic subunit: pyrB (AUP74_01821).
3) N-Carbamoyl-L-aspartate <=> (S)-Dihydroorotate. (S)-Dihydroorotate + H2O <=> N-Carbamoyl-L-aspartate (R01993, EC 3.5.2.3). Catalysed by dihydroorotase: pyrC_1 (AUP74_01909).
4) (S)-Dihydroorotate <=> Orotate. (S)-Dihydroorotate + Quinone <=> Orotate + Hydroquinone (R01868, EC 1.3.5.2). Catalysed by dihydroorotate dehydrogenase: pyrD (AUP74_02376).
5) Orotate + 5-Phospho-alpha-D-ribose 1-diphosphate <=> Orotidine 5'-phosphate. Orotidine 5'-phosphate + Diphosphate <=> Orotate + 5-Phospho-alpha-D-ribose 1-diphosphate (R01870, EC 2.4.2.10). Catalysed by orotate phosphoribosyltransferase: pyrE (AUP74_00816).
6) Orotidine 5'-phosphate => UMP. Orotidine 5'-phosphate <=> UMP + CO2 (R00965, EC 4.1.1.23). Catalysed by orotidine-5'-phosphate decarboxylase: pyrF (AUP74_02977).

[Pyrimidine deoxyribonucleotide biosynthesis, UDP => dTTP (module M00938, partly present)]
1) UDP => dUDP. Reaction R02018 (nrdZ, nrdA, nrdB), as in step 7 of module M00053.
2) dUDP <=> dUTP. Reaction R02331 (ndk), as in step 8 of module M00053.
3) dUTP => dUMP. Reaction R02100. No gene is listed for this step.
4) dUMP => dTMP. dUMP + 5,10-Methylenetetrahydrofolate <=> Dihydrofolate + dTMP (R02101, EC 2.1.1.45). Catalysed by thymidylate synthase: thyA (AUP74_00472).
5) dTMP => dTDP. ATP + dTMP <=> ADP + dTDP (R02094, EC 2.7.4.9). Catalysed by dTMP kinase: tmk (AUP74_02627).
6) dTDP <=> dTTP. ATP + dTDP <=> ADP + dTTP (R02093, EC 2.7.4.6). Catalysed by nucleoside-diphosphate kinase: ndk.

[Further reactions]
- 3-Ureidopropionate => beta-Alanine. 3-Ureidopropionate + H2O <=> beta-Alanine + CO2 + Ammonia (R00905, EC 3.5.1.6). Catalysed by beta-ureidopropionase / N-carbamoyl-L-amino-acid hydrolase: amaB (AUP74_00935).
- (R)-3-Ureidoisobutyrate => (R)-3-Amino-2-methylpropanoate. (R)-3-Ureidoisobutyrate + H2O <=> (R)-3-Amino-2-methylpropanoate + CO2 + Ammonia (R04666, EC 3.5.1.6). Catalysed by beta-ureidopropionase / N-carbamoyl-L-amino-acid hydrolase: amaB.
- 3-Oxopropanoate => 3-Hydroxypropanoate. 3-Hydroxypropanoate + NADP+ <=> 3-Oxopropanoate + NADPH + H+ (R09289, EC 1.1.1.-). Catalysed by 3-hydroxypropanoate dehydrogenase: rutE (AUP74_02332).
- UMP => Uridine. UMP + H2O <=> Uridine + Orthophosphate (R00963, EC 3.1.3.5). Catalysed by 5'-nucleotidase: AUP74_02611.
- UMP => Uracil. UMP + H2O <=> Uracil + D-Ribose 5-phosphate (R12955, EC 3.2.2.10). Catalysed by pyrimidine/purine-5'-nucleotide nucleosidase: ygdH (AUP74_02958).
- dUMP => dUDP. ATP + dUMP <=> ADP + dUDP (R02098, EC 2.7.4.9). Catalysed by dTMP kinase: tmk.
- dUMP => Deoxyuridine. dUMP + H2O <=> Deoxyuridine + Orthophosphate (R02102, EC 3.1.3.5). Catalysed by 5'-nucleotidase: AUP74_02611.
- Deoxyuridine <=> Uracil. Deoxyuridine + Orthophosphate <=> Uracil + 2-Deoxy-D-ribose 1-phosphate (R02484, EC 2.4.2.4). Catalysed by thymidine phosphorylase: deoA (AUP74_01987).
- dTMP => Thymidine. dTMP + H2O <=> Thymidine + Orthophosphate (R01569, EC 3.1.3.5). Catalysed by 5'-nucleotidase: AUP74_02611.
- dTMP => Thymine. dTMP + H2O <=> Thymine + 2-Deoxy-D-ribose 1-phosphate (R12956, EC 3.2.2.10). Catalysed by pyrimidine/purine-5'-nucleotide nucleosidase: ygdH.
- Thymidine <=> Thymine + 2-Deoxy-D-ribose 1-phosphate. Thymidine + Orthophosphate <=> Thymine + 2-Deoxy-D-ribose 1-phosphate (R01570, EC 2.4.2.4). Catalysed by thymidine phosphorylase: deoA.
- dTTP => dTMP. dTTP + H2O <=> dTMP + Diphosphate (R11323, EC 3.6.1.9, 3.6.1.-). Catalysed by nucleoside triphosphate diphosphatase: mazG (AUP74_03088); nucleoside triphosphate pyrophosphatase: yhdE (AUP74_00015).
- UTP => UMP. UTP + H2O <=> UMP + Diphosphate (R00662, EC 3.6.1.9, 3.6.1.-). Catalysed by nucleoside triphosphate diphosphatase: mazG; nucleoside triphosphate pyrophosphatase: yhdE.
- CTP => CMP. CTP + H2O <=> CMP + Diphosphate (R00515, EC 3.6.1.9, 3.6.1.-). Catalysed by nucleoside triphosphate diphosphatase: mazG; nucleoside triphosphate pyrophosphatase: yhdE.
- CMP => Cytosine. CMP + H2O <=> Cytosine + D-Ribose 5-phosphate (R00510, EC 3.2.2.10). Catalysed by pyrimidine/purine-5'-nucleotide nucleosidase: ygdH.
- Cytosine => Uracil. Cytosine + H2O <=> Uracil + Ammonia (R00974, EC 3.5.4.1). Catalysed by cytosine/creatinine deaminase: tadA_2 (AUP74_03286).
- CMP => Cytidine. CMP + H2O <=> Cytidine + Orthophosphate (R00511, EC 3.1.3.5). Catalysed by 5'-nucleotidase: AUP74_02611.
- CMP <=> CDP. ATP + CMP <=> ADP + CDP (R00512, EC 2.7.4.25). Catalysed by CMP/dCMP kinase: cmk (AUP74_02982).
- dCMP => Deoxycytidine. dCMP + H2O <=> Deoxycytidine + Orthophosphate (R01664, EC 3.1.3.5). Catalysed by 5'-nucleotidase: AUP74_02611.
- dCMP <=> dCDP. ATP + dCMP <=> ADP + dCDP (R01665, EC 2.7.4.25). Catalysed by CMP/dCMP kinase: cmk.
- 2'-Deoxy-5-hydroxymethylcytidine-5'-diphosphate => 2'-Deoxy-5-hydroxymethylcytidine-5'-triphosphate. 2'-Deoxy-5-hydroxymethylcytidine-5'-diphosphate + ATP <=> 2'-Deoxy-5-hydroxymethylcytidine-5'-triphosphate + ADP (R00139, EC 2.7.4.6). Catalysed by nucleoside-diphosphate kinase: ndk.
- dCTP => dUTP. dCTP + H2O <=> dUTP + Ammonia (R02325, EC 3.5.4.13). Catalysed by dCTP deaminase: dcd (AUP74_03347).
- 5-Methylcytosine => Thymine. 5-Methylcytosine + H2O <=> Thymine + Ammonia (R01411, EC 3.5.4.1). Catalysed by cytosine/creatinine deaminase: tadA_2.

[Modules complete in this genome]
- Pyrimidine ribonucleotide biosynthesis, UMP => UDP/UTP,CDP/CTP (M00052)
- Deoxyribonucleotide biosynthesis, ADP/GDP/CDP/UDP => dATP/dGTP/dCTP/dUTP (M00053)
